Styrene degradation - Defluviicoccus sp. SSA4
KEGG pathway dex00643
Organism: Defluviicoccus sp. SSA4 (Prokaryotes > Bacteria > Alphaproteobacteria > Defluviicoccus)
Genes are placed on KEGG's reference pathway by orthology. The organism may not use every step.
Class: Metabolism > Xenobiotics biodegradation and metabolism

## Reactions
  Lactoyl-CoA => (S)-Lactate. Lactoyl-CoA + Acetate <=> (S)-Lactate + Acetyl-CoA (R05508, EC 2.8.3.1). Catalysed by propionate CoA-transferase: HWD60_04750.
  Acrylonitrile => Acrylamide. Acrylamide <=> Acrylonitrile + H2O (R05379, EC 4.2.1.84). Catalysed by nitrile hydratase subunit alpha: HWD60_02455; nitrile hydratase subunit beta: HWD60_02460.
  Phenylacetonitrile => 2-Phenylacetamide. Phenylacetonitrile + H2O <=> 2-Phenylacetamide (R07854, EC 4.2.1.84). Catalysed by nitrile hydratase subunit alpha: HWD60_02455; nitrile hydratase subunit beta: HWD60_02460.
